16bestgem Saccharina japonica: Reactions with no subsystem (part 9 of 9)
Organism: Saccharina japonica
1182 reactions and 4276 genes.

- a menaquinone + NADPH + H+ → a menaquinol + NADP+ in the cytosol. RXN-22595, encoded by SJ04229 and SJ13014.
- (S)-dihydroorotate + a menaquinone → orotate + a menaquinol in the cytosol. RXN0-6554, encoded by SJ18134.
- NADH + a menaquinone + H+ → a menaquinol + NAD+ in the cytosol. RXN0-5388, encoded by (SJ21333) or (SJ15450) or (SJ03600) or (SJ21333 and SJ03600 and SJ15450) or (SJ21895 and SJ21897) or (SJ11951 and SJ11953).